Organism: Saccharum spontaneum
Source: MapMan bin assignment (PLAZA 5.0)

Genes assigned to this bin (4):
Sspon.07G0012250-1A, Sspon.07G0012250-1P, Sspon.07G0012250-2B, Sspon.07G0012250-3C

MapMan bin: Protein biosynthesis > aminoacyl-tRNA synthetase activities > arginine-tRNA ligase
Identifier: 17.2.2
Parent bin: Protein biosynthesis > aminoacyl-tRNA synthetase activities
